L-phenylalanine degradation in Actinidia chinensis var. chinensis

Class: Amino-acid degradation. Proteins placed by automatic annotation (unreviewed entries).

Sub-pathway: acetoacetate and fumarate from L-phenylalanine
Step 4 of 6: homogentisate 1,2-dioxygenase (EC 1.13.11.5). Genes: CEY00_Acc26434 (A0A2R6PTI2)
  homogentisate + O2 = 4-maleylacetoacetate + H(+) [RHEA:15449]
Step 6 of 6: fumarylacetoacetase (EC 3.7.1.2). Genes: CEY00_Acc20530 (A0A2R6Q9U5), CEY00_Acc09702 (A0A2R6RB75)
  4-fumarylacetoacetate + H2O = acetoacetate + fumarate + H(+) [RHEA:10244]
